Cell cycle organisation > DNA replication > initiation > GINS DNA replication fork maintenance complex
Tarenaya hassleriana, MapMan bin assignment (PLAZA 5.0)

Identifier: 13.2.2.5
Parent bin: Cell cycle organisation > DNA replication > initiation
Child terms with annotated genes: Cell cycle organisation > DNA replication > initiation > GINS DNA replication fork maintenance complex > component PSF1 (1); Cell cycle organisation > DNA replication > initiation > GINS DNA replication fork maintenance complex > component PSF2 (1); Cell cycle organisation > DNA replication > initiation > GINS DNA replication fork maintenance complex > component PSF3 (1); Cell cycle organisation > DNA replication > initiation > GINS DNA replication fork maintenance complex > component SLD5 (1)

Cell cycle organisation > DNA replication > initiation > GINS DNA replication fork maintenance complex > component PSF1 (1):
- THA.LOC104812498

Cell cycle organisation > DNA replication > initiation > GINS DNA replication fork maintenance complex > component PSF2 (1):
- THA.LOC104827330

Cell cycle organisation > DNA replication > initiation > GINS DNA replication fork maintenance complex > component PSF3 (1):
THA.LOC104824313

Cell cycle organisation > DNA replication > initiation > GINS DNA replication fork maintenance complex > component SLD5 (1):
THA.LOC104827096
